Amino acid metabolism > degradation > proline > proline dehydrogenase
Secale cereale, MapMan bin assignment (PLAZA 5.0)

Identifier: 4.2.3.1
Parent bin: Amino acid metabolism > degradation > proline

Genes assigned to this bin (1):
- GWHGASIY002732
